Ubiquinone biosynthesis in Desulfurella amilsii

Class: Cofactor biosynthesis. Proteins placed by automatic annotation (unreviewed entries).

Member: demethylmenaquinone methyltransferase (EC 2.1.1.163). Genes: menG (DESAMIL20_954, A0A1X4XV40)
  a 2-demethylmenaquinol + S-adenosyl-L-methionine = a menaquinol + S-adenosyl-L-homocysteine + H(+) [RHEA:42640]
